MapMan bin: RNA processing > RNA modification > tRNA methylation > TRM6-TRM61 tRNA adenosine-methyltransferase complex > component TRM6
Species: Beta vulgaris
Database: MapMan bin assignment (PLAZA 5.0)
Identifier: 16.5.7.1.2
Parent bin: RNA processing > RNA modification > tRNA methylation > TRM6-TRM61 tRNA adenosine-methyltransferase complex

Genes assigned to this bin (1):
- EL10Ac6g14553
